Synthesis of glycosylphosphatidylinositol (GPI)

Organism: Rattus norvegicus
Source: Reactome R-RNO-162710; GO: GPI anchor biosynthetic process (GO:0006506)

Inferred computationally, by protein orthology, from the curated human pathway; names of forms and residue numbers follow that pathway's proteins.

Part of: Post-translational modification: synthesis of GPI-anchored proteins

PMID: 15208306, 11102867, 15632136

Steps, following the curated links (steps without a link are placed after those that make their inputs):

1. phosphatidylinositol + UDP-N-acetyl-D-glucosamine -> N-acetylglucosaminyl-PI + UDP
Equation: PI [endoplasmic reticulum membrane] + UDP-GlcNAc [cytosol] → GlcNAc-PI [cytoplasmic side of endoplasmic reticulum membrane] + H+ [cytosol] + UDP [cytosol]
Catalyst: GPI-GnT [endoplasmic reticulum membrane], UDP-glycosyltransferase activity (active unit: PIGA)
Where:
  PI = 1-phosphatidyl-1D-myo-inositol(1-)
  UDP-GlcNAc = UDP-N-acetyl-alpha-D-glucosamine(2-)
  GlcNAc-PI = 6-(N-acetyl-alpha-D-glucosaminyl)-1-phosphatidyl-1D-myo-inositol(1-)
  GPI-GnT = complex of DPM2, PIGC, PIGH, PIGQ-2, PIGP(1-158), Ghost homologue of PIGY, PIGA
PMID: 8900170, 10944123, 9463366, 16162815
Leads to: step 2

2. N-acetylglucosaminyl-PI + H2O -> glucosaminyl-PI + acetate
Equation: GlcNAc-PI [cytoplasmic side of endoplasmic reticulum membrane] + H2O [cytosol] → CH3COO- [cytosol] + GlcN-PI [cytoplasmic side of endoplasmic reticulum membrane]
Catalyst: PIGL [endoplasmic reticulum membrane], N-acetylglucosaminylphosphatidylinositol deacetylase activity (EC 3.5.1.89)
Where:
  CH3COO- = acetic acid
  GlcN-PI = 6-(alpha-D-glucosaminyl)-1-phosphatidyl-1D-myo-inositol zwitterion
PMID: 10089216, 14742432
Leads to: step 3

3. glucosaminyl-PI + fatty acyl-CoA -> glucosaminyl-acyl-PI + CoA-SH
Equation: FACoA [cytosol] + GlcN-PI [cytoplasmic side of endoplasmic reticulum membrane] → CoA-SH [cytosol] + GlcN-acyl-PI [cytoplasmic side of endoplasmic reticulum membrane]
Catalyst: PIGW [endoplasmic reticulum membrane], obsolete O-acyltransferase activity (EC 2.3.1)
Where:
  FACoA = fatty acyl-CoA(4-)
  CoA-SH = coenzyme A(4-)
  GlcN-acyl-PI = acylglucosaminylphosphatidylinositol
PMID: 14517336
Leads to: step 4

4. glucosaminyl-acyl-PI + dolichol phosphate D-mannose -> mannose(al1-4)glucosaminyl-acyl-PI + dolichol phosphate
Equation: GlcN-acyl-PI [lumenal side of endoplasmic reticulum membrane] + DOLP-Man [lumenal side of endoplasmic reticulum membrane] → dolichyl phosphate [endoplasmic reticulum membrane] + mannose (a1-4) glucosaminyl-acyl-PI [lumenal side of endoplasmic reticulum membrane]
Catalyst: GPI mannosyltransferase I [endoplasmic reticulum membrane], mannosyltransferase activity (EC 2.4.1)
Where:
  DOLP-Man = dolichyl beta-D-mannosyl phosphate(1-)
  mannose (a1-4) glucosaminyl-acyl-PI = 6-O-[alpha-D-mannosyl-(1->4)-alpha-D-glucosaminyl]-O-acyl-1-phosphatidyl-1D-myo-inositol
  GPI mannosyltransferase I = complex of PIGX, PIGM
PMID: 11226175, 15635094
Leads to: step 5

5. mannose(a1-4)glucosaminyl-acyl-PI + phosphatidylethanolamine -> (ethanolamineP) mannose(al1-4)glucosaminyl-acyl-PI + diacylglycerol
Equation: mannose (a1-4) glucosaminyl-acyl-PI [lumenal side of endoplasmic reticulum membrane] + PE [endoplasmic reticulum membrane] → (ethanolamineP) mannose (a1-4) glucosaminyl-acyl-PI [lumenal side of endoplasmic reticulum membrane] + DAG [endoplasmic reticulum membrane]
Catalyst: PIGN [endoplasmic reticulum membrane], mannose-ethanolamine phosphotransferase activity
Where:
  PE = phosphatidylethanolamine zwitterion
  DAG = 1,2-diacyl-sn-glycerol
PMID: 11159918, 10069808, 10574991
Leads to: step 6

6. (ethanolamineP) mannose (a1-4) glucosaminyl-acyl-PI + dolichol phosphate D-mannose -> mannose (a1-6) (ethanolamineP) mannose (a1-4) glucosaminyl-acyl-PI + dolichol phosphate
Equation: DOLP-Man [lumenal side of endoplasmic reticulum membrane] + (ethanolamineP) mannose (a1-4) glucosaminyl-acyl-PI [lumenal side of endoplasmic reticulum membrane] → dolichyl phosphate [endoplasmic reticulum membrane] + mannose (a1-6) (ethanolamineP) mannose (a1-4) glucosaminyl-acyl-PI [lumenal side of endoplasmic reticulum membrane]
Catalyst: PIGV [endoplasmic reticulum membrane], GPI mannosyltransferase activity (EC 2.4.1)
Where:
  mannose (a1-6) (ethanolamineP) mannose (a1-4) glucosaminyl-acyl-PI = 6-O-{alpha-D-mannosyl-(1->6)-2-O-[(2-aminoethyl)phosphoryl]-alpha-D-mannosyl-(1->4)-alpha-D-glucosaminyl}-O-acyl-1-phosphatidyl-1D-myo-inositol
PMID: 15623507, 15720390
Leads to: step 7

7. mannose (a1-6) (ethanolamineP) mannose (a1-4) glucosaminyl-acyl-PI + dolichol phosphate D-mannose -> mannose (a1-2) mannose (a1-6) (ethanolamineP) mannose (a1-4) glucosaminyl-acyl-PI + dolichol phosphate
Equation: mannose (a1-6) (ethanolamineP) mannose (a1-4) glucosaminyl-acyl-PI [lumenal side of endoplasmic reticulum membrane] + DOLP-Man [lumenal side of endoplasmic reticulum membrane] → dolichyl phosphate [endoplasmic reticulum membrane] + mannose (a1-2) mannose (a1-6) (ethanolamineP) mannose (a1-4) glucosaminyl-acyl-PI [lumenal side of endoplasmic reticulum membrane]
Catalyst: PIGB [endoplasmic reticulum membrane], GPI mannosyltransferase activity (EC 2.4.1)
Where:
  mannose (a1-2) mannose (a1-6) (ethanolamineP) mannose (a1-4) glucosaminyl-acyl-PI = 6-O-{alpha-D-mannosyl-(1->2)-alpha-D-mannosyl-(1->6)-2-O-[(2-aminoethyl)phosphoryl]-alpha-D-mannosyl-(1->4)-alpha-D-glucosaminyl}-O-acyl-1-phosphatidyl-1D-myo-inositol
PMID: 8861954

8. (ethanolamineP) mannose (a1-2) mannose (a1-6) (ethanolamineP) mannose (a1-4) glucosaminyl-acyl-PI -> (ethanolamineP) mannose (a1-2) (ethanolamineP) mannose (a1-6) (ethanolamineP) mannose (a1-4) glucosaminyl-acyl-PI
Equation: (ethanolamineP) mannose (a1-2) (ethanolamineP) mannose (a1-6) (ethanolamineP) mannose (a1-4) glucosaminyl-acyl-PI → (ethanolamineP) mannose (a1-2) (ethanolamineP) mannose (a1-6) (ethanolamineP) mannose (a1-4) glucosaminyl-acyl-PI
Location: lumenal side of endoplasmic reticulum membrane
Catalyst: PIGF:PIGG [endoplasmic reticulum membrane], phosphotransferase activity, for other substituted phosphate groups (active unit: PIGG) (EC 2.7.8)
Where:
  PIGF:PIGG = complex of PIGG, PIGF
PMID: 15632136

Members (15): Dpm2, Piga, Pigb, Pigc, Pigf, Pigg, Pigh, Pigl, Pigm, Pign, Pigp, Pigq, Pigv, Pigw, Pigx